EMBL GEMs Salinispora arenicola CNS 205: Aromatic Compounds Degradation, B Ketoadipate pathway
Organism: Salinispora arenicola CNS 205
7 reactions and 3 genes.
The model file names no subsystems; reactions are grouped by the subsystem or pathway that their identifiers have in BiGG, VMH, KEGG or MetaCyc, so a group may be only a fragment of its pathway.

1. Benzoate 1,2-dioxygenase, EC 1.14.12.10
   H+ + NADH + O2 + Benzoate => NAD+ + Cis-1,2-Dihydroxycyclohexa-3,5-diene-1-carboxylate  (cytosol)

2. 1,2-dihydrodihydroxybenzoate dehydrogenase, EC 1.3.1.25
   NAD+ + Cis-1,2-Dihydroxycyclohexa-3,5-diene-1-carboxylate => CO2 + NADH + Catechol  (cytosol)
   Genes: WP_012182290.1

3. Dehydroshikimate dehydratase, EC 4.2.1.118
   3-Dehydroshikimate => H2O + 3,4-Dihydroxybenzoate  (cytosol)

4. Protocatechuate 3 4 dioxygenase, EC 1.13.11.3
   O2 + 3,4-Dihydroxybenzoate => 2 H+ + Cis,cis-Butadiene-1,2,4-tricarboxylate  (cytosol)

5. MUCCY kt, EC 5.5.1.2
   H+ + Cis,cis-Butadiene-1,2,4-tricarboxylate => 4-Carboxymuconolactone  (cytosol)
   Genes: WP_012183083.1

6. 3-oxoadipate enol-lactone hydrolase, EC 3.1.1.24
   H2O + 5-Oxo-4,5-dihydrofuran-2-acetate => H+ + 3-Oxoadipate  (cytosol)
   Genes: WP_012183695.1

7. 3-oxoadipate CoA-transferase, EC 2.8.3.6
   Succinyl-CoA + 3-Oxoadipate => 3-Oxoadipyl-CoA + Succinate  (cytosol)

Genes: WP_012182290.1, WP_012183083.1, WP_012183695.1